Organism: Fragaria vesca subsp. Vesca
Source: Fvesca_vescaCyc enzyme list, placed on PMN pathways by enzyme name (computationally predicted pathway/genome database)

Reaction steps:
1. L-tyrosine + H+ => tyramine + CO2 (EC 4.1.1.28, 4.1.1.25)
   enzyme: tyrosine decarboxylase, encoded by FvH4_2g20320, FvH4_3g09472
2. tyramine + dioxygen + H2O => (4-hydroxyphenyl)acetaldehyde + ammonium + hydrogen peroxide (EC 1.4.3.4)
   no enzyme is linked to this step in the database
3. H+ + (4-hydroxyphenyl)acetaldehyde + NADH => 4-tyrosol + NAD+ (EC 1.1.1.1)
   no enzyme is linked to this step in the database
4. 4-tyrosol + UDP-α-D-glucose => salidroside + UDP + H+
   enzyme: tyrosol UDP-glucosyltransferase, encoded by FvH4_3g09780, FvH4_2g05671, FvH4_2g05700

Genes (5): FvH4_2g20320, FvH4_3g09472, FvH4_3g09780, FvH4_2g05671, FvH4_2g05700

This is the pathway salidroside biosynthesis

Identifier: PWY-6802
Pathway class: Secondary Metabolite Biosynthesis
Evidence in the reference record: computational

Summary (from the reference record of this pathway):
salidroside is an important pharmaceutical compound isolated from Rhodiola species. These species are mainly found in alpine regions of Asia and Scandinavia. salidroside is an adaptogen with medicinal properties such as anti-fatigue, anti-senescence and anti-radiation effects. Natural habitats are limiting for its continuous supply and the cultivation of this plant requires 4-5 years, therefore, alternate ways to produce salidroside have been explored using in vitro studies. salidroside is a phenylethanoid glycoside and is derived from phenylalanine or L-tyrosine. Over expression of PAL gene did not increase salidroside production as shown in this study [PMID 18426479]. salidroside production, using Rhodiola sachalinensis hairy roots induced by Agrobacterium rhizogenes gave promising yields. The optimal concentration of the precursors; tyrosol, phenylalanine and L-tyrosine along with elicitor concentration was established in this study [PMID 17329834]. salidroside is mainly found in the roots. The glycosylation of tyrosol is the final step of the biosynthesis of salidroside, the glycosyltransferases responsible for salidroside biosynthesis have been isolated [PMID 21497865] and [PMID 17333022]. The biosynthesis of tyrosol was worked out latter; its precursor was thought to be tyramine, which is synthesized from L-tyrosine. The isolation and over expression of a tyrosine decarboxylase resulted in the increase in tyrosol and salidroside production, indicating its role in the biosynthesis of salidroside [PMID 21538102]. Further, in this study [PMID 15227984] it has been shown that red light promotes salidroside production but decreases the plant biomass.
